FMN biosynthesis in Candidatus Atelocyanobacterium thalassa isolate ALOHA

Class: Cofactor biosynthesis. Proteins placed by automatic annotation (unreviewed entries).

Sub-pathway: FMN from riboflavin (ATP route)
Step 1 of 1: riboflavin kinase (EC 2.7.1.26); FAD synthase (EC 2.7.7.2). Genes: UCYN_05050 (D3EP34)
  riboflavin + ATP = FMN + ADP + H(+) [RHEA:14357]
  FMN + ATP + H(+) = FAD + diphosphate [RHEA:17237]
